L-threonine biosynthesis in Blastococcus aggregatus

Class: Amino-acid biosynthesis. Proteins placed by automatic annotation (unreviewed entries).

Sub-pathway: L-threonine from L-aspartate
Step 1 of 5: aspartate kinase (EC 2.7.2.4). Genes: SAMN05660748_0902 (A0A285V0E2)
  L-aspartate + ATP = 4-phospho-L-aspartate + ADP [RHEA:23776]
Step 2 of 5: aspartate-semialdehyde dehydrogenase (EC 1.2.1.11). Genes: asd (SAMN05660748_0901, A0A285V0I8)
  L-aspartate 4-semialdehyde + phosphate + NADP(+) = 4-phospho-L-aspartate + NADPH + H(+) [RHEA:24284]
Step 3 of 5: homoserine dehydrogenase (EC 1.1.1.3). Genes: SAMN05660748_1482 (A0A285V3R0)
  L-homoserine + NAD(+) = L-aspartate 4-semialdehyde + NADH + H(+) [RHEA:15757]
  L-homoserine + NADP(+) = L-aspartate 4-semialdehyde + NADPH + H(+) [RHEA:15761]
Step 4 of 5: homoserine kinase (EC 2.7.1.39). Genes: thrB (SAMN05660748_1480, A0A285V3U6)
  L-homoserine + ATP = O-phospho-L-homoserine + ADP + H(+) [RHEA:13985]
Step 5 of 5: threonine synthase (EC 4.2.3.1). Genes: SAMN05660748_1481 (A0A285V437)
  O-phospho-L-homoserine + H2O = L-threonine + phosphate [RHEA:10840]
